Organism: Methylocapsa D3K7, genome GCF_029855125.1 (Alphaproteobacteria); 15 of 15 orthologous groups of one pathway present.

- AccA, Acetyl-CoA carboxylase alpha subunit (COG0825; EC 6.4.1.2): QEV83_RS15605 (WP_280128603.1, 317 aa)
  hydrogencarbonate + acetyl-CoA + ATP = malonyl-CoA + ADP + phosphate + H(+)
- AccB, Biotin carboxyl carrier protein (COG0511): QEV83_RS19345 (WP_280129267.1, 154 aa)
- AccC, Biotin carboxylase (COG0439; EC 6.3.4.14): QEV83_RS19350 (WP_280129268.1, 453 aa)
  N(6)-biotinyl-L-lysyl-[protein] + hydrogencarbonate + ATP = N(6)-carboxybiotinyl-L-lysyl-[protein] + ADP + phosphate + H(+)
- AccD, Acetyl-CoA carboxylase beta subunit (COG0777; EC 6.4.1.2): QEV83_RS16765 (WP_280128811.1, 289 aa)
  hydrogencarbonate + acetyl-CoA + ATP = malonyl-CoA + ADP + phosphate + H(+)
- FabD, Malonyl CoA-acyl carrier protein transacylase (COG0331; EC 2.3.1.39): QEV83_RS14225 (WP_280128367.1, 317 aa)
  holo-[ACP] + malonyl-CoA = malonyl-[ACP] + CoA
- FabH, 3-oxoacyl-[acyl-carrier-protein] synthase III (COG0332; EC 2.3.1.41;EC 2.3.1.180): QEV83_RS07025 (WP_280130492.1, 330 aa), QEV83_RS10030 (WP_280127616.1, 327 aa)
  a fatty acyl-[ACP] + malonyl-[ACP] + H(+) = a 3-oxoacyl-[ACP] + holo-[ACP] + CO2; malonyl-[ACP] + acetyl-CoA + H(+) = 3-oxobutanoyl-[ACP] + CO2 + CoA
- FabG, 3-oxoacyl-[acyl-carrier-protein] reductase (COG1028; EC 1.1.1.100): QEV83_RS05410 (WP_280130213.1, 261 aa), QEV83_RS08700 (WP_280130801.1, 245 aa), QEV83_RS11040 (WP_280127792.1, 245 aa), QEV83_RS11405 (WP_280131035.1, 242 aa), QEV83_RS11845 (WP_280127934.1, 254 aa), QEV83_RS14165 (WP_280128358.1, 227 aa), QEV83_RS14230 (WP_280128368.1, 245 aa), QEV83_RS14540 (WP_280128418.1, 249 aa), QEV83_RS14745 (WP_280128453.1, 241 aa), QEV83_RS15865 (WP_280128653.1, 249 aa), QEV83_RS19045 (WP_280129213.1, 259 aa)
  a (3R)-hydroxyacyl-[ACP] + NADP(+) = a 3-oxoacyl-[ACP] + NADPH + H(+)
- FabA, 3-hydroxymyristoyl/3-hydroxydecanoyl-[acyl carrier protein] dehydratase (COG0764; EC 4.2.1.59): QEV83_RS02535 (WP_280129722.1, 173 aa), QEV83_RS03430 (WP_280129867.1, 156 aa)
  a (3R)-hydroxyacyl-[ACP] = a (2E)-enoyl-[ACP] + H2O
- FabI, Enoyl-[acyl-carrier-protein] reductase (COG0623; EC 1.3.1.9): QEV83_RS02545 (WP_280129724.1, 265 aa), QEV83_RS11010 (WP_280127786.1, 259 aa), QEV83_RS15075 (WP_280128514.1, 282 aa)
  a 2,3-saturated acyl-[ACP] + NAD(+) = a (2E)-enoyl-[ACP] + NADH + H(+)
- FabB, 3-oxoacyl-[acyl-carrier-protein] synthase (COG0304; EC 2.3.1.41): QEV83_RS02540 (WP_280129723.1, 407 aa), QEV83_RS12995 (WP_280128147.1, 405 aa), QEV83_RS14240 (WP_280128370.1, 420 aa)
  a fatty acyl-[ACP] + malonyl-[ACP] + H(+) = a 3-oxoacyl-[ACP] + holo-[ACP] + CO2
- PaaJ, Acetyl-CoA acetyltransferase (COG0183; EC 2.3.1.9): QEV83_RS07640 (WP_280130608.1, 396 aa), QEV83_RS14750 (WP_280128454.1, 391 aa), QEV83_RS17270 (WP_280128899.1, 402 aa)
  2 acetyl-CoA = acetoacetyl-CoA + CoA
- FadB, 3-hydroxyacyl-CoA dehydrogenase (COG1250; EC 1.1.1.35): QEV83_RS01110 (WP_280129468.1, 347 aa), QEV83_RS07705 (WP_280130620.1, 716 aa), QEV83_RS13625 (WP_280131063.1, 293 aa), QEV83_RS17260 (WP_280128897.1, 741 aa)
  a (3S)-3-hydroxyacyl-CoA + NAD(+) = a 3-oxoacyl-CoA + NADH + H(+)
- CaiD, Enoyl-CoA hydratase/carnithine racemase (COG1024; EC 4.2.1.17;EC 4.2.1.149): QEV83_RS01085 (WP_280129463.1, 283 aa), QEV83_RS01100 (WP_280129466.1, 261 aa), QEV83_RS01410 (WP_280129520.1, 251 aa), QEV83_RS01710 (WP_280129570.1, 355 aa), QEV83_RS04635 (WP_280130080.1, 602 aa), QEV83_RS07705 (WP_280130620.1, 716 aa), QEV83_RS17260 (WP_280128897.1, 741 aa)
  (1) a 4-saturated-(3S)-3-hydroxyacyl-CoA = a (3E)-enoyl-CoA + H2O. (2) a (3S)-3-hydroxyacyl-CoA = a (2E)-enoyl-CoA + H2O; (R)-carnitinyl-CoA = crotonobetainyl-CoA + H2O
- CaiA, Acyl-CoA dehydrogenase (COG1960; EC 1.3.99.-): QEV83_RS01080 (WP_280129462.1, 415 aa), QEV83_RS01415 (WP_280129521.1, 597 aa), QEV83_RS02175 (WP_280129659.1, 399 aa), QEV83_RS17275 (WP_280128900.1, 597 aa), QEV83_RS17380 (WP_280128920.1, 386 aa)
- AcpP, Acyl carrier protein (COG0236): QEV83_RS00600 (WP_280129386.1, 79 aa), QEV83_RS03115 (WP_280129818.1, 4096 aa), QEV83_RS05470 (WP_280130976.1, 3310 aa), QEV83_RS12990 (WP_280128146.1, 89 aa), QEV83_RS14235 (WP_280128369.1, 79 aa)

Pathway or system: Fatty acids biosynthesis.
